A KEGG organism pathway
Organism: Shewanella zhangzhouensis (Prokaryotes > Bacteria > other Gammaproteobacteria > Shewanella)
Genes are placed on KEGG's reference pathway by orthology. The organism may not use every step.

[Reactions]
- L-Aspartate => 4-Phospho-L-aspartate. ATP + L-Aspartate <=> ADP + 4-Phospho-L-aspartate (R00480, EC 2.7.2.4). Catalysed by aspartate kinase: lysC (K0H63_03400), K0H63_05665; bifunctional aspartokinase / homoserine dehydrogenase 1: thrA (K0H63_04925); bifunctional aspartokinase / homoserine dehydrogenase 2: K0H63_17335.
- Sulfate => Adenylyl sulfate. ATP + Sulfate <=> Diphosphate + Adenylyl sulfate (R00529, EC 2.7.7.4). Catalysed by sulfate adenylyltransferase subunit 1: cysN (K0H63_15895); sulfate adenylyltransferase subunit 2: cysD (K0H63_15900).
- Pyruvate + L-Aspartate 4-semialdehyde => (2S,4S)-4-Hydroxy-2,3,4,5-tetrahydrodipicolinate. L-Aspartate 4-semialdehyde + Pyruvate <=> (2S,4S)-4-Hydroxy-2,3,4,5-tetrahydrodipicolinate + H2O (R10147, EC 4.3.3.7). Catalysed by 4-hydroxy-tetrahydrodipicolinate synthase: dapA (K0H63_10770).
- (2S,4S)-4-Hydroxy-2,3,4,5-tetrahydrodipicolinate => 2,3,4,5-Tetrahydrodipicolinate. 2,3,4,5-Tetrahydrodipicolinate + NAD+ + H2O <=> (2S,4S)-4-Hydroxy-2,3,4,5-tetrahydrodipicolinate + NADH + H+ (R04198, EC 1.17.1.8). Catalysed by 4-hydroxy-tetrahydrodipicolinate reductase: dapB (K0H63_13910).
- (2S,4S)-4-Hydroxy-2,3,4,5-tetrahydrodipicolinate => 2,3,4,5-Tetrahydrodipicolinate. 2,3,4,5-Tetrahydrodipicolinate + NADP+ + H2O <=> (2S,4S)-4-Hydroxy-2,3,4,5-tetrahydrodipicolinate + NADPH + H+ (R04199, EC 1.17.1.8). Catalysed by 4-hydroxy-tetrahydrodipicolinate reductase: dapB.

[Other genes on the map]
- K0H63_12030: aspartate-semialdehyde dehydrogenase [K00133; EC 1.2.1.11]

The pathway described above: Monobactam biosynthesis - Shewanella zhangzhouensis
KEGG pathway szh00261
Class: Metabolism > Biosynthesis of other secondary metabolites
